Beta-alanine metabolism in Anaerosporobacter mobilis DSM 15930
Subsystem of AGORA2 Anaerosporobacter mobilis DSM 15930, a genome-scale metabolic model of Anaerosporobacter mobilis DSM 15930, version 2.01. It holds 3 reactions and 1 gene.

1. Aminobutyraldehyde Dehydrogenase, EC 1.2.1.-, 1.2.1.19, 1.2.1.3
   4-Aminobutanal + Water + Nicotinamide adenine dinucleotide -> 4-Aminobutanoate + 2 proton + Nicotinamide adenine dinucleotide - reduced  (cytosol)
   Genes: BUB90_RS17920

2. 4-Aminobutyraldehyde:nad[c]+ oxidoreductase, EC 1.2.1.3
   4-Aminobutanal + Water + Nicotinamide adenine dinucleotide phosphate <-> 4-Aminobutanoate + 2 proton + Nicotinamide adenine dinucleotide phosphate - reduced  (cytosol)
   Genes: BUB90_RS17920

3. Beta-Aminopropion Aldehyde:NAD+ Oxidoreductase
   beta-Aminopropion aldehyde + Water + Nicotinamide adenine dinucleotide -> beta-alanine + 2 proton + Nicotinamide adenine dinucleotide - reduced  (cytosol)
   Genes: BUB90_RS17920